Organism: Agathobacter rectalis ATCC 33656, genome GCF_000020605.1 (Clostridia); 5 of 12 orthologous groups of one pathway present.

- MenH, 2-succinyl-6-hydroxy-2,4-cyclohexadiene-1-carboxylate synthase (COG0596; EC 4.2.99.20): EUBREC_RS16465 (WP_012744412.1, 316 aa)
- MenE/FadK, O-succinylbenzoic acid-CoA ligase (COG0318; EC 6.2.1.26): EUBREC_RS11990 (WP_012743482.1, 548 aa)
- FadM, 1,4-dihydroxy-2-naphthoyl-CoA hydrolase (COG0824; EC 3.1.2.28): EUBREC_RS06965 (WP_015516789.1, 153 aa)
- Add, 6-amino-6-deoxyfutalosine deaminase (COG1816; EC 3.5.4.40): EUBREC_RS01325 (WP_041253794.1, 328 aa), EUBREC_RS01775 (WP_006859040.1, 315 aa)
- MtnN, Futalosine hydrolase (COG0775; EC 3.2.2.26): EUBREC_RS05540 (WP_012742102.1, 289 aa), EUBREC_RS11705 (WP_012743421.1, 231 aa)
Not found in this genome: MenF (COG1169), MenD (COG1165), MenC (COG1441), MenB (COG0447), MenA (COG1575), MqnA (COG1427), MqnD (COG2107)

Pathway or system: Menaquinone biosynthesis.
